Oxidative phosphorylation in Knoellia locipacati

Class: Energy metabolism. Proteins placed by automatic annotation (unreviewed entries).

Member: cytochrome-c oxidase (EC 7.1.1.9). Genes: ctaD1 (KLO01_31380, A0A512T4T1)
  4 Fe(II)-[cytochrome c] + O2 + 8 H(+)(in) = 4 Fe(III)-[cytochrome c] + 2 H2O + 4 H(+)(out) [RHEA:11436]
